Glycine, serine, alanine, and threonine metabolism in Leptotrichia hongkongensis JMUB5056
Subsystem of AGORA2 Leptotrichia hongkongensis JMUB5056, a genome-scale metabolic model of Leptotrichia hongkongensis JMUB5056, version 2.01. It holds 14 reactions and 18 genes.
Reactions are grouped by the subsystem they have in other AGORA2 strains.

- L-aspartate + ATP -> 4-Phospho-L-aspartate + ADP in the cytoplasm. aspartate kinase, irreversible, encoded by Leptotrichia_hongkongensis_JMUB5056__.RAST.CDS.939 or Leptotrichia_hongkongensis_JMUB5056__.RAST.CDS.1394.
- L-Aspartate 4-semialdehyde + NADP+ + phosphate <-> 4-Phospho-L-aspartate + H+ + NADPH in the cytoplasm. aspartate-semialdehyde dehydrogenase (EC 1.2.1.11), encoded by Leptotrichia_hongkongensis_JMUB5056__.RAST.CDS.695.
- H+ + 3-hydroxypyruvate + NADH <-> D-glycerate + NAD+ in the cytoplasm. glycerate dehydrogenase (EC 1.1.1.29), encoded by Leptotrichia_hongkongensis_JMUB5056__.RAST.CDS.580.
- H+ + 3-hydroxypyruvate + NADPH <-> D-glycerate + NADP+ in the cytoplasm. Glycerate dehydrogenase (NADP) (EC 1.1.1.79, 1.1.1.81), encoded by Leptotrichia_hongkongensis_JMUB5056__.RAST.CDS.580.
- L-homoserine + NAD+ <-> L-Aspartate 4-semialdehyde + H+ + NADH in the cytoplasm. homoserine dehydrogenase (NADH) (EC 1.1.1.3), encoded by Leptotrichia_hongkongensis_JMUB5056__.RAST.CDS.1393.
- L-homoserine + NADP+ <-> L-Aspartate 4-semialdehyde + H+ + NADPH in the cytoplasm. homoserine dehydrogenase (NADPH) (EC 1.1.1.3), encoded by Leptotrichia_hongkongensis_JMUB5056__.RAST.CDS.1393.
- ATP + L-homoserine -> ADP + H+ + O-phosphonato-L-homoserine(2-) in the cytoplasm. homoserine kinase (EC 2.7.1.39), encoded by Leptotrichia_hongkongensis_JMUB5056__.RAST.CDS.1008.
- H2O + O-phosphonato-L-homoserine(2-) -> phosphate + L-threonine in the cytoplasm. Threonine Synthase (EC 4.2.3.1), encoded by Leptotrichia_hongkongensis_JMUB5056__.RAST.CDS.836.
- L-threonine -> Acetaldehyde + Glycine in the cytoplasm. Threonine aldolase, encoded by Leptotrichia_hongkongensis_JMUB5056__.RAST.CDS.2074.
- L-serine + 5,6,7,8-Tetrahydrofolate <-> Glycine + H2O + 5,10-Methylenetetrahydrofolate in the cytoplasm. Glycine Hydroxymethyltransferase, Reversible (EC 2.1.2.1), encoded by Leptotrichia_hongkongensis_JMUB5056__.RAST.CDS.931.
- NAD+ + L-threonine -> L-2-amino-3-oxobutanoic acid + H+ + NADH in the cytoplasm. L-threonine dehydrogenase (EC 1.1.1.103), encoded by Leptotrichia_hongkongensis_JMUB5056__.RAST.CDS.305.
- L-threonine -> 2-Oxobutanoate + Ammonium in the cytoplasm. L-Threonine Deaminase (EC 4.3.1.19), encoded by Leptotrichia_hongkongensis_JMUB5056__.RAST.CDS.459.
- 3-Phospho-D-glycerate + NAD+ <-> 3-phosphonatooxypyruvate(3-) + H+ + NADH in the cytoplasm. 3-Phospho-D-glycerateNAD+ 2-oxidoreductase (EC 1.1.1.95), encoded by Leptotrichia_hongkongensis_JMUB5056__.RAST.CDS.1311 or Leptotrichia_hongkongensis_JMUB5056__.RAST.CDS.1006.
- H2O + O-Phospho-L-serine -> phosphate + L-serine in the cytoplasm. Phosphoserine Phosphatase (L-Serine) (EC 3.1.3.3), encoded by Leptotrichia_hongkongensis_JMUB5056__.RAST.CDS.532 or Leptotrichia_hongkongensis_JMUB5056__.RAST.CDS.1312 or Leptotrichia_hongkongensis_JMUB5056__.RAST.CDS.531 or Leptotrichia_hongkongensis_JMUB5056__.RAST.CDS.2047 or Leptotrichia_hongkongensis_JMUB5056__.RAST.CDS.55.